Organism: Streptomyces kanasensis. Proteins placed by automatic annotation (unreviewed entries).

Member: purine-nucleoside phosphorylase (EC 2.4.2.1). Genes: ATE80_09730 (A0A117IWJ1)
  a purine D-ribonucleoside + phosphate = a purine nucleobase + alpha-D-ribose 1-phosphate [RHEA:19805]
Member: purine-nucleoside phosphorylase (EC 2.4.2.1). Genes: ATE80_08130 (A0A100Y7R5)
  a purine 2'-deoxy-D-ribonucleoside + phosphate = a purine nucleobase + 2-deoxy-alpha-D-ribose 1-phosphate [RHEA:36431]

Pathway: purine nucleoside salvage (purine metabolism) in Streptomyces kanasensis.
